Organism: Penicillium polonicum. Proteins placed by automatic annotation (unreviewed entries).

Sub-pathway: XMP from IMP
Step 1 of 1: IMP dehydrogenase (EC 1.1.1.205). Genes: PENPOL_c004G05080 (A0A1V6NPK7)
  IMP + NAD(+) + H2O = XMP + NADH + H(+) [RHEA:11708]

Pathway: XMP biosynthesis via de novo pathway (purine metabolism) in Penicillium polonicum.
